Organism: Bacteroides sp. 1_1_14
Category: Metabolite Pathway / Metabolic
Propagated by homology from SMP0002072

## Proteins
Histidine kinase; Putrescine transport system permease protein potI; Spermidine/putrescine import ATP-binding protein PotA

## Genes in the diagram
HMPREF9007_03575, HMPREF9007_03835, HMPREF9007_04762, HMPREF9007_03936, potA

## Compounds and other labels in the diagram
Adenosine diphosphate; Adenosine triphosphate; Hydrogen cyanide; Hydrogen Ion; Phosphate; Protein; Sodium; Sulfite; Thiocyanate; Thiosulfate; Water

## Summary
Thiosulfate sulfurtransferase (also known as rhodanese) can facilitate the transfer of a sulfur atom from sulfur donors to nucleophilic sulfur acceptors, and it has been found in many major phyla (prokaryotic and eukaryotic). The role of thiosulfate sulfurtransferase might be the detoxification of cyanide in both bacteria and mammals, or it might also involve in formation of prosthetic groups in iron-sulfur proteins. In this pathway, thiosulfate and hydrogen cyanide have been catalyzed by thiosulfate sulfurtransferase to form thiocyanate and sulfite. Sulfite is used in later sulfur metabolism.

Pathway: Thiosulfate Disproportionation III (SMP0477605, PW499182)